Clusters of the STRING functional association network
Organism: Pan troglodytes

Mixed, incl. Elafin-like superfamily, and Semenogelin: PI3, SEMG1, LOC458284, WFDC8, WFDC9, WFDC10A, SPINT4, WFDC3, LTF, WFDC10B, WFDC11, LOC458284-2, WFDC13
Mixed, incl. Negative regulation of cilium movement, and Regulation of single-species biofilm formation: PI3, SEMG1, LOC458284, WFDC8, SPINT4, LTF, LOC458284-2
Elafin-like superfamily, and Antibacterial humoral response: WFDC9, WFDC10A, WFDC3, WFDC10B, WFDC11, WFDC13
Heterogeneous nuclear ribonucleoprotein Q acidic domain, and TFIIH-class transcription factor complex binding: HNRNPA0, SYNCRIP, HNRNPR, ENSPTRP00000074100, HNRNPU
Mostly uncharacterized, incl. Ubiquitin system component CUE, and Germinal center-associated lymphoma: CCDC70, CUEDC1, SLX4IP, PRSS45P, GCSAM, GML, SFTA2, KRTAP13-2, XKR5, CCDC188, EID2, SRRM5, CRYBG3, THEGL, TRPC5OS, C8H8orf89, TEX50, C19H19orf84, IGIP, CUEDC2, TEX46, CCER2, LOC738508
Mostly uncharacterized, incl. Germinal center-associated lymphoma, and Testicular haploid expressed repeat: GCSAM, GML, SFTA2, CCDC188, EID2, THEGL, C8H8orf89, TEX50, C19H19orf84, TEX46, CCER2, LOC738508
Mixed, incl. Germinal center-associated lymphoma, and Testicular haploid expressed repeat: GCSAM, SFTA2, CCDC188, EID2, THEGL, C8H8orf89, CCER2
Mixed, incl. CD59 antigen, conserved site: GML, TEX50, C19H19orf84, TEX46, LOC738508
Mixed, incl. PMG protein, and XK-related protein: CCDC70, PRSS45P, KRTAP13-2, XKR5, SRRM5
Mostly uncharacterized, incl. Protein FAM240, and POU domain, class 2, associating factor 1: OR14J1, ANKRD18A, SPINK13, C4h4orf54, C19orf85, LOC107975142, VSIG10L2, FAM240B, SMIM35, GDF5OS, TGFBR3L, IQCM, SERPINA9, C20orf204, FAM240A, C11H11orf53, CCDC194, CCDC179, CK820_G0045730, CCDC195, C13orf42, LBHD2, RNF227, C3orf85, NCKAP5, COLCA2
Mixed, incl. Protein FAM240, and POU domain, class 2, associating factor 1: ANKRD18A, SPINK13, C19orf85, VSIG10L2, FAM240B, SMIM35, TGFBR3L, IQCM, SERPINA9, C20orf204, FAM240A, C11H11orf53, CCDC194, CCDC179, CK820_G0045730, CCDC195, C13orf42, RNF227, C3orf85, COLCA2
Mixed, incl. Protein FAM240, and Zona pellucida-like domain: ANKRD18A, SPINK13, VSIG10L2, FAM240B, SMIM35, TGFBR3L, IQCM, C20orf204, FAM240A, CCDC194, CCDC179, CCDC195, C13orf42
Uncharacterized: SMIM35, C20orf204, CCDC194, CCDC195, C13orf42
Protein FAM240, and Zona pellucida-like domain: ANKRD18A, FAM240B, TGFBR3L, FAM240A, CCDC179
Mixed, incl. POU domain, class 2, associating factor 1, and Serpin, conserved site: C19orf85, SERPINA9, C11H11orf53, CK820_G0045730, RNF227, COLCA2
Mixed, incl. Nck-associated protein 5-like, and Domain of unknown function DUF4585: OR14J1, C4h4orf54, LOC107975142, GDF5OS, NCKAP5
Mostly uncharacterized, incl. FAM90, and Insulin growth factor-like family: NKAIN1, NLRP10, TEX29, EDDM3A, EDDM3B, FRMD5, IGFL3, RFPL3, NKAIN2, OR1N2, FAM229B, DLK2, FAM90A1, SUSD4, C1H1orf53, MAP10, SOWAHC, ENSPTRP00000060112, PRR29, PPP5D1, PYDC2, FAM243A, IGFL2, IGFL4, CUZD1, RFPL4A, LOC735858, LRCOL1, HIGD1C, FHAD1, OR2AK2, FAM90A26, LOC736485
Mixed, incl. Insulin growth factor-like family, and Sperm competition: NKAIN1, TEX29, EDDM3A, EDDM3B, FRMD5, IGFL3, NKAIN2, FAM229B, DLK2, C1H1orf53, MAP10, PPP5D1, PYDC2, FAM243A, IGFL2, IGFL4, LOC735858, LRCOL1, HIGD1C, OR2AK2
Mixed, incl. Sperm competition, and Insulin growth factor-like family: TEX29, EDDM3A, EDDM3B, FAM229B, C1H1orf53, MAP10, PYDC2, FAM243A, IGFL2, IGFL4, LOC735858, LRCOL1, HIGD1C, OR2AK2
Sperm competition, and Insulin growth factor-like family: EDDM3A, EDDM3B, PYDC2, IGFL4, LOC735858
Mixed, incl. Insulin growth factor-like family, and Hypoxia induced protein, domain: TEX29, C1H1orf53, MAP10, FAM243A, IGFL2, HIGD1C
Mixed, incl. Na,K-Atpase Interacting protein, and Response to arachidonic acid: NKAIN1, FRMD5, IGFL3, NKAIN2, DLK2, PPP5D1
Viral RNA genome replication, and IRES-dependent viral translational initiation: PCBP1, PCBP2, LOC737444, ENSPTRP00000081098, LOC467485
Mixed, incl. FAM90, and RDM domain, Ret finger protein-like: NLRP10, RFPL3, OR1N2, FAM90A1, SUSD4, SOWAHC, ENSPTRP00000060112, PRR29, CUZD1, RFPL4A, FHAD1, FAM90A26, LOC736485
Mixed, incl. Proline-rich protein 29-like, and Negative regulation of complement activation, alternative pathway: NLRP10, RFPL3, OR1N2, SUSD4, SOWAHC, PRR29, CUZD1, FHAD1
FAM90, and RDM domain, Ret finger protein-like: FAM90A1, ENSPTRP00000060112, RFPL4A, FAM90A26, LOC736485
Keratin, high sulfur B2 protein, and Keratin-associated protein, type6/8/16/19/20/21: KRTAP3-1, KRTAP4-2, LOC742416, KRTAP9-3, KRT33B, KRTAP24-1, KRTAP13-1, KRTAP22-1, KRTAP6-1, KRTAP20-1, KRTAP20-2, KRTAP21-1, KRTAP8-1, KRTAP11-1, KRTAP10-5, KRTAP10-12, KRTAP12-3, SIT1, KRTAP10-8, CK820_G0022981, KRTAP26-1, KRTAP1-5, KRTAP2-2, KRTAP4-5, KRTAP12-1, KRTAP10-2, LOC738353, KRTAP6-2, CK820_G0018145, KRTAP4-3, LOC742464, KRTAP4-12, KRTAP1-3, KRTAP27-1, LOC738736, KRTAP21-3, LOC744437, KRTAP25-1, KRTAP4-6, KRTAP10-11, KRTAP1-1, KRTAP17-1, CK820_G0039080, KRTAP4-1, ENSPTRP00000070068, CK820_G0022973, KRTAP1-4, KRTAP7-1, LOC745232, KRTAP16-1, KRTAP3-3, LOC468245, KRTAP9-2, CK820_G0022967, ENSPTRP00000090516, KRT34
Mixed, incl. Keratin, high sulfur B2 protein, and Keratin-associated protein, type6/8/16/19/20/21: KRTAP3-1, KRTAP4-2, KRTAP9-3, KRT33B, KRTAP24-1, KRTAP13-1, KRTAP22-1, KRTAP6-1, KRTAP20-1, KRTAP20-2, KRTAP21-1, KRTAP8-1, KRTAP11-1, KRTAP26-1, KRTAP1-5, KRTAP2-2, KRTAP4-5, KRTAP6-2, CK820_G0018145, KRTAP4-3, KRTAP4-12, KRTAP1-3, KRTAP27-1, KRTAP21-3, LOC744437, KRTAP25-1, KRTAP4-6, KRTAP1-1, KRTAP17-1, CK820_G0039080, KRTAP4-1, KRTAP1-4, KRTAP7-1, LOC745232, KRTAP16-1, KRTAP3-3, KRT34
Keratin, high sulfur B2 protein, and Keratin, high-sulphur matrix protein: KRTAP3-1, KRTAP4-2, KRT33B, KRTAP11-1, KRTAP1-5, KRTAP4-5, KRTAP4-3, KRTAP4-12, KRTAP1-3, LOC744437, KRTAP4-6, KRTAP1-1, KRTAP17-1, CK820_G0039080, KRTAP4-1, KRTAP1-4, LOC745232, KRTAP3-3, KRT34
Keratin, high-sulphur matrix protein, and Keratin, high sulfur B2 protein: KRTAP3-1, KRTAP4-2, KRT33B, KRTAP11-1, KRTAP1-5, KRTAP4-3, KRTAP4-12, KRTAP1-3, KRTAP1-1, KRTAP17-1, KRTAP4-1, LOC745232
Mixed, incl. Keratin, high-sulphur matrix protein, and PMG protein: KRTAP3-1, KRTAP4-2, KRTAP11-1, KRTAP4-3, KRTAP17-1, LOC745232
Keratin-associated protein, type6/8/16/19/20/21, and Keratin-associated protein, PMG type: KRTAP24-1, KRTAP13-1, KRTAP22-1, KRTAP6-1, KRTAP20-1, KRTAP20-2, KRTAP8-1, KRTAP26-1, KRTAP6-2, CK820_G0018145, KRTAP27-1, KRTAP25-1, KRTAP7-1
Keratin-associated protein 6, and Keratin-associated matrix: KRTAP22-1, KRTAP6-1, KRTAP20-1, KRTAP26-1, KRTAP6-2, CK820_G0018145
Keratin, high sulfur B2 protein: LOC742416, KRTAP10-5, KRTAP10-12, KRTAP12-3, KRTAP10-8, CK820_G0022981, KRTAP12-1, KRTAP10-2, LOC738353, LOC742464, KRTAP10-11, CK820_G0022973, CK820_G0022967
Keratin-associated protein: KRTAP10-5, KRTAP10-12, CK820_G0022981, KRTAP12-1, KRTAP10-2, KRTAP10-11, CK820_G0022973
Keratin-associated protein, and Olfactory receptor subfamily 6C-like: OR6F1, CK820_G0044112, KRTAP5-11, OR2G3, OR1C1
Mostly uncharacterized, incl. Coumarin metabolic process, and Maestro heat-like repeat-containing protein: TMCO2, C1H1orf162, SPATA45, SPATA19, NRN1L, SPEM1, CYP2A7, TMC4, TEX37, TEX44, SPATA25, TMEM89, C3H3orf62, INKA1, SPATA18, FAM241A, MROH2B, CCER1, MORN3, SPATA3, LOC743584, ZNF705A, LOC112206444, ENSPTRP00000063597, FAM25A, GPRIN3, MROH2A, LOC100610061, MORN1, ENSPTRP00000082372, ENSPTRP00000085201, ERICH4, SH3BGRL2, ENSPTRP00000089878, ENSPTRP00000092749
Mostly uncharacterized, incl. Coumarin metabolic process, and Neuritin family: TMCO2, C1H1orf162, SPATA45, SPATA19, NRN1L, CYP2A7, TMC4, TEX37, SPATA25, TMEM89, C3H3orf62, SPATA18, SPATA3, LOC743584, LOC112206444, ENSPTRP00000063597, FAM25A, LOC100610061, ENSPTRP00000082372, ENSPTRP00000085201, ERICH4, ENSPTRP00000089878, ENSPTRP00000092749
Mixed, incl. Coumarin metabolic process, and Neuronal protein 3.1 (p311): TMCO2, SPATA45, SPATA19, CYP2A7, TEX37, SPATA25, SPATA18, SPATA3, LOC112206444, LOC100610061, ENSPTRP00000085201, ENSPTRP00000089878
Mixed, incl. Sperm mitochondrion organization, and Cytoskeletal motor activity: TMCO2, SPATA19, TEX37, SPATA25, SPATA3, LOC112206444
